Organism: Mycobacterium europaeum. Proteins placed by automatic annotation (unreviewed entries).

Sub-pathway: succinyl-CoA from propanoyl-CoA
Step 3 of 3: methylmalonyl-CoA mutase (EC 5.4.99.2). Genes: mutA (BN000_05723, A0A0U1DTV9)
  (R)-methylmalonyl-CoA = succinyl-CoA [RHEA:22888]

Pathway: propanoyl-CoA degradation (metabolic intermediate metabolism) in Mycobacterium europaeum.
